Tetrahydrofolate biosynthesis in Pandoraea morbifera

Class: Cofactor biosynthesis. Proteins placed by automatic annotation (unreviewed entries).

Sub-pathway: 7,8-dihydrofolate from 2-amino-4-hydroxy-6-hydroxymethyl-7,8-dihydropteridine diphosphate and 4-aminobenzoate
Step 1 of 2: dihydropteroate synthase (EC 2.5.1.15). Genes: folP (PMO31116_02640, A0A5E4VL23)
  (7,8-dihydropterin-6-yl)methyl diphosphate + 4-aminobenzoate = 7,8-dihydropteroate + diphosphate [RHEA:19949]
Step 2 of 2: tetrahydrofolate synthase (EC 6.3.2.17); dihydrofolate synthase (EC 6.3.2.12). Genes: PMO31116_04591 (A0A5E4YNN3)
  (6S)-5,6,7,8-tetrahydrofolyl-(gamma-L-Glu)(n) + L-glutamate + ATP = (6S)-5,6,7,8-tetrahydrofolyl-(gamma-L-Glu)(n+1) + ADP + phosphate + H(+) [RHEA:10580]
  7,8-dihydropteroate + L-glutamate + ATP = 7,8-dihydrofolate + ADP + phosphate + H(+) [RHEA:23584]
  (6R)-5,10-methylenetetrahydrofolyl-(gamma-L-Glu)(n) + L-glutamate + ATP = (6R)-5,10-methylenetetrahydrofolyl-(gamma-L-Glu)(n+1) + ADP + phosphate + H(+) [RHEA:51912]
  10-formyltetrahydrofolyl-(gamma-L-Glu)(n) + L-glutamate + ATP = 10-formyltetrahydrofolyl-(gamma-L-Glu)(n+1) + ADP + phosphate + H(+) [RHEA:51904]

Sub-pathway: 5,6,7,8-tetrahydrofolate from 7,8-dihydrofolate
Step 1 of 1: dihydrofolate reductase (EC 1.5.1.3). Genes: PMO31116_02457 (A0A5E4V841)
  (6S)-5,6,7,8-tetrahydrofolate + NADP(+) = 7,8-dihydrofolate + NADPH + H(+) [RHEA:15009]

Not placed at a step:
Other members. Genes: PMO31116_03134 (A0A5E4WE72)
